Glycerol degradation via glycerol kinase pathway in Chryseobacterium populi

Class: Polyol metabolism. Proteins placed by automatic annotation (unreviewed entries).

Sub-pathway: sn-glycerol 3-phosphate from glycerol
Step 1 of 1: glycerol kinase (EC 2.7.1.30). Genes: glpK (PMI13_00127, J2TD90)
  glycerol + ATP = sn-glycerol 3-phosphate + ADP + H(+) [RHEA:21644]
